Organism: Pontibacter indicus. Proteins placed by automatic annotation (unreviewed entries).

Member: N-acetylmuramic acid 6-phosphate etherase (EC 4.2.1.126). Genes: murQ (SAMN05444128_3598, A0A1R3XS65), murQ (SAMN05444128_3870, A0A1R3XTB7)
  N-acetyl-D-muramate 6-phosphate + H2O = N-acetyl-D-glucosamine 6-phosphate + (R)-lactate [RHEA:26410]

Pathway: N-acetylmuramate degradation (amino-sugar metabolism) in Pontibacter indicus.
